Methylamine degradation in Sphingobium algorifonticola

Class: One-carbon metabolism. Proteins placed by automatic annotation (unreviewed entries).

Sub-pathway: formaldehyde from methylamine
Step 1 of 1: methylamine dehydrogenase (amicyanin) (EC 1.4.9.1). Genes: ENE74_11455 (A0A437J789)
  2 oxidized [amicyanin] + methylamine + H2O = 2 reduced [amicyanin] + formaldehyde + NH4(+) + 2 H(+) [RHEA:30207]

Not placed at a step:
Other members. Genes: ENE74_11445 (A0A437J7Q5)
